Lysine biosynthesis - Bacillus inaquosorum
KEGG pathway biq00300
Organism: Bacillus inaquosorum (Prokaryotes > Bacteria > Bacilli > Bacillus)
The steps and any description are KEGG's general ones. This genome's genes are matched to them by orthology.
Class: Metabolism > Amino acid metabolism

Lysine biosynthesis, acetyl-DAP pathway, aspartate => lysine (module M00525, complete in this genome)
(1) L-Aspartate => 4-Phospho-L-aspartate. ATP + L-Aspartate <=> ADP + 4-Phospho-L-aspartate (R00480, EC 2.7.2.4). Catalysed by aspartate kinase: AN935_01965, AN935_08740, AN935_14230.
(2) 4-Phospho-L-aspartate => L-Aspartate 4-semialdehyde. L-Aspartate 4-semialdehyde + Orthophosphate + NADP+ <=> 4-Phospho-L-aspartate + NADPH + H+ (R02291, EC 1.2.1.11). Catalysed by aspartate-semialdehyde dehydrogenase: AN935_08735.
(3) L-Aspartate 4-semialdehyde => (2S,4S)-4-Hydroxy-2,3,4,5-tetrahydrodipicolinate. L-Aspartate 4-semialdehyde + Pyruvate <=> (2S,4S)-4-Hydroxy-2,3,4,5-tetrahydrodipicolinate + H2O (R10147, EC 4.3.3.7). Catalysed by 4-hydroxy-tetrahydrodipicolinate synthase: AN935_08745.
(4) (2S,4S)-4-Hydroxy-2,3,4,5-tetrahydrodipicolinate => 2,3,4,5-Tetrahydrodipicolinate. 2,3,4,5-Tetrahydrodipicolinate + NAD+ + H2O <=> (2S,4S)-4-Hydroxy-2,3,4,5-tetrahydrodipicolinate + NADH + H+ (R04198, EC 1.17.1.8). Catalysed by 4-hydroxy-tetrahydrodipicolinate reductase: AN935_10950. Alternatively: 2,3,4,5-Tetrahydrodipicolinate + NADP+ + H2O <=> (2S,4S)-4-Hydroxy-2,3,4,5-tetrahydrodipicolinate + NADPH + H+ (R04199, EC 1.17.1.8). Catalysed by 4-hydroxy-tetrahydrodipicolinate reductase: AN935_10950.
(5) 2,3,4,5-Tetrahydrodipicolinate => N-Acetyl-L-2-amino-6-oxopimelate. 2,3,4,5-Tetrahydrodipicolinate + Acetyl-CoA + H2O <=> N-Acetyl-L-2-amino-6-oxopimelate + CoA (R04364, EC 2.3.1.89). Catalysed by tetrahydrodipicolinate N-acetyltransferase: AN935_07405.
(6) N-Acetyl-L-2-amino-6-oxopimelate => N6-Acetyl-LL-2,6-diaminoheptanedioate. N6-Acetyl-LL-2,6-diaminoheptanedioate + 2-Oxoglutarate <=> N-Acetyl-L-2-amino-6-oxopimelate + L-Glutamate (R04467, EC 2.6.1.-). Catalysed by aminotransferase: AN935_07315.
(7) N6-Acetyl-LL-2,6-diaminoheptanedioate <=> LL-2,6-Diaminoheptanedioate. N6-Acetyl-LL-2,6-diaminoheptanedioate + H2O <=> Acetate + LL-2,6-Diaminoheptanedioate (R02733, EC 3.5.1.47). Catalysed by N-acetyldiaminopimelate deacetylase: AN935_07410.
(8) LL-2,6-Diaminoheptanedioate <=> meso-2,6-Diaminoheptanedioate (R02735, EC 5.1.1.7). Catalysed by diaminopimelate epimerase: AN935_16140.
(9) meso-2,6-Diaminoheptanedioate => L-Lysine. meso-2,6-Diaminoheptanedioate <=> L-Lysine + CO2 (R00451, EC 4.1.1.20). Catalysed by diaminopimelate decarboxylase: AN935_11515.

Lysine biosynthesis, succinyl-DAP pathway, aspartate => lysine (module M00016, partly present)
(1) L-Aspartate => 4-Phospho-L-aspartate. Reaction R00480 (AN935_01965, AN935_08740, AN935_14230), as in step 1 of module M00525.
(2) 4-Phospho-L-aspartate => L-Aspartate 4-semialdehyde. Reaction R02291 (AN935_08735), as in step 2 of module M00525.
(3) L-Aspartate 4-semialdehyde => (2S,4S)-4-Hydroxy-2,3,4,5-tetrahydrodipicolinate. Reaction R10147 (AN935_08745), as in step 3 of module M00525.
(4) (2S,4S)-4-Hydroxy-2,3,4,5-tetrahydrodipicolinate => 2,3,4,5-Tetrahydrodipicolinate. Reaction R04198 (AN935_10950), as in step 4 of module M00525. Alternatively: Reaction R04199 (AN935_10950), as in step 4 of module M00525.
(5) 2,3,4,5-Tetrahydrodipicolinate => N-Succinyl-2-L-amino-6-oxoheptanedioate. Reaction R04365. No gene is listed for this step.
(6) N-Succinyl-2-L-amino-6-oxoheptanedioate <=> N-Succinyl-LL-2,6-diaminoheptanedioate. N-Succinyl-LL-2,6-diaminoheptanedioate + 2-Oxoglutarate <=> N-Succinyl-2-L-amino-6-oxoheptanedioate + L-Glutamate (R04475, EC 2.6.1.17). Catalysed by acetylornithine/N-succinyldiaminopimelate aminotransferase: argD (AN935_05825).
(7) N-Succinyl-LL-2,6-diaminoheptanedioate => LL-2,6-Diaminoheptanedioate. N-Succinyl-LL-2,6-diaminoheptanedioate + H2O <=> Succinate + LL-2,6-Diaminoheptanedioate (R02734, EC 3.5.1.18). Catalysed by succinyl-diaminopimelate desuccinylase: AN935_15015.
(8) LL-2,6-Diaminoheptanedioate <=> meso-2,6-Diaminoheptanedioate. Reaction R02735 (AN935_16140), as in step 8 of module M00525.
(9) meso-2,6-Diaminoheptanedioate => L-Lysine. Reaction R00451 (AN935_11515), as in step 9 of module M00525.

Further reactions
  meso-2,6-Diaminoheptanedioate => UDP-N-acetylmuramoyl-L-alanyl-gamma-D-glutamyl-meso-2,6-diaminopimelate. ATP + UDP-N-acetylmuramoyl-L-alanyl-D-glutamate + meso-2,6-Diaminoheptanedioate <=> ADP + Orthophosphate + UDP-N-acetylmuramoyl-L-alanyl-gamma-D-glutamyl-meso-2,6-diaminopimelate (R02788, EC 6.3.2.13). Catalysed by UDP-N-acetylmuramoyl-L-alanyl-D-glutamate--2,6-diaminopimelate ligase: AN935_07935.
  UDP-N-acetylmuramoyl-L-alanyl-gamma-D-glutamyl-meso-2,6-diaminopimelate => UDP-N-acetylmuramoyl-L-alanyl-D-glutamyl-6-carboxy-L-lysyl-D-alanyl-D-alanine. ATP + UDP-N-acetylmuramoyl-L-alanyl-gamma-D-glutamyl-meso-2,6-diaminopimelate + D-Alanyl-D-alanine <=> ADP + Orthophosphate + UDP-N-acetylmuramoyl-L-alanyl-D-glutamyl-6-carboxy-L-lysyl-D-alanyl-D-alanine (R04617, EC 6.3.2.10). Catalysed by UDP-N-acetylmuramoyl-tripeptide--D-alanyl-D-alanine ligase: AN935_02375.
  L-Homoserine <=> L-Aspartate 4-semialdehyde. L-Homoserine + NAD+ <=> L-Aspartate 4-semialdehyde + NADH + H+ (R01773, EC 1.1.1.3). Catalysed by homoserine dehydrogenase: AN935_16185.
  L-Homoserine <=> L-Aspartate 4-semialdehyde. L-Homoserine + NADP+ <=> L-Aspartate 4-semialdehyde + NADPH + H+ (R01775, EC 1.1.1.3). Catalysed by homoserine dehydrogenase: AN935_16185.

Modules complete in this genome
  Lysine biosynthesis, acetyl-DAP pathway, aspartate => lysine (M00525)
